Membrane Lipid Metabolism in Rhodopirellula maiorica SM1
Subsystem of EMBL GEMs Rhodopirellula maiorica SM1, a genome-scale metabolic model of Rhodopirellula maiorica SM1. It holds 53 reactions and 22 genes.
The model file names no subsystems; reactions are grouped by the subsystem or pathway that their identifiers have in BiGG, VMH, KEGG or MetaCyc, so a group may be only a fragment of its pathway.

1. Acyl-CoA dehydrogenase (butanoyl-CoA), EC 1.3.99.3
   Butanoyl-CoA + FAD <=> Crotonoyl-CoA + FADH2  (cytosol)
   Genes: WP_008692709.1

2. 3-hydroxyacyl-CoA dehydratase (3-hydroxybutanoyl-CoA), EC 4.2.1.55
   (S)-3-Hydroxybutanoyl-CoA <=> Crotonoyl-CoA + H2O  (cytosol)
   Genes: WP_008695587.1 or WP_008696950.1 or WP_008700498.1

3. Acyl-CoA dehydrogenase (hexanoyl-CoA), EC 1.3.99.3
   FAD + Hexanoyl-CoA (n-C6:0CoA) <=> FADH2 + Trans-Hex-2-enoyl-CoA  (cytosol)
   Genes: WP_008692709.1

4. 3-hydroxyacyl-CoA dehydratase (3-hydroxyhexanoyl-CoA), EC 4.2.1.74
   (S)-3-Hydroxyhexanoyl-CoA <=> H2O + Trans-Hex-2-enoyl-CoA  (cytosol)
   Genes: WP_008695587.1 or WP_008696950.1 or WP_008700498.1

5. Acyl-CoA dehydrogenase (octanoyl-CoA), EC 1.3.99.3
   FAD + Octanoyl-CoA (n-C8:0CoA) <=> FADH2 + Trans-Oct-2-enoyl-CoA  (cytosol)
   Genes: WP_008692709.1

6. 3-hydroxyacyl-CoA dehydratase (3-hydroxyoctanoyl-CoA), EC 4.2.1.74
   (S)-3-Hydroxyoctanoyl-CoA <=> H2O + Trans-Oct-2-enoyl-CoA  (cytosol)
   Genes: WP_008695587.1 or WP_008696950.1 or WP_008700498.1

7. Acyl-CoA dehydrogenase (dodecanoyl-CoA), EC 1.3.99.3
   Dodecanoyl-CoA (n-C12:0CoA) + FAD => Trans-Dodec-2-enoyl-CoA + FADH2  (cytosol)
   Genes: WP_008692709.1

8. 3-hydroxyacyl-CoA dehydratase (3-hydroxydodecanoyl-CoA), EC 4.2.1.74
   (S)-3-Hydroxydodecanoyl-CoA <=> Trans-Dodec-2-enoyl-CoA + H2O  (cytosol)
   Genes: WP_008695587.1 or WP_008696950.1 or WP_008700498.1

9. Acyl-CoA dehydrogenase (tetradecanoyl-CoA), EC 1.3.99.3
   FAD + Tetradecanoyl-CoA (n-C14:0CoA) <=> FADH2 + Trans-Tetradec-2-enoyl-CoA  (cytosol)
   Genes: WP_008692709.1

10. 3-cis-2-trans-enoyl-CoA isomerase, EC 5.3.3.8
   Tetradecenoyl-CoA (n-C14:1CoA) <=> Trans-Tetradec-2-enoyl-CoA  (cytosol)
   Genes: WP_008695587.1 or WP_008696950.1 or WP_008700498.1 or WP_081614400.1

11. 3-hydroxyacyl-CoA dehydratase (3-hydroxytetradecanoyl-CoA), EC 4.2.1.74
   (S)-3-Hydroxytetradecanoyl-CoA <=> H2O + Trans-Tetradec-2-enoyl-CoA  (cytosol)
   Genes: WP_008695587.1 or WP_008696950.1 or WP_008700498.1

12. Acyl-CoA dehydrogenase (octadecanoyl-CoA)
   FAD + Stearoyl-CoA (n-C18:0CoA) <=> FADH2 + Trans-Octadec-2-enoyl-CoA  (cytosol)
   Genes: WP_008692709.1

13. 3-cis-2-trans-enoyl-CoA isomerase, EC 5.3.3.8
   Octadecenoyl-CoA (n-C18:1CoA) <=> Trans-Octadec-2-enoyl-CoA  (cytosol)
   Genes: WP_008695587.1 or WP_008696950.1 or WP_008700498.1 or WP_081614400.1

14. 3-hydroxyacyl-CoA dehydratase (3-hydroxyoctadecanoyl-CoA), EC 4.2.1.134
   (S)-3-Hydroxyoctadecanoyl-CoA <=> H2O + Trans-Octadec-2-enoyl-CoA  (cytosol)
   Genes: WP_008695587.1 or WP_008696950.1 or WP_008700498.1

15. 3-cis-2-trans-enoyl-CoA isomerase, EC 5.3.3.8
   Hexadecenoyl-CoA (n-C16:1CoA) <=> Trans-Hexadec-2-enoyl-CoA  (cytosol)
   Genes: WP_008695587.1 or WP_008696950.1 or WP_008700498.1 or WP_081614400.1

16. Acyl-CoA dehydrogenase (hexadecanoyl-CoA), EC 1.3.99.3
   FAD + Palmitoyl-CoA (n-C16:0CoA) <=> FADH2 + Trans-Hexadec-2-enoyl-CoA  (cytosol)
   Genes: WP_008692709.1

17. 3-hydroxyacyl-CoA dehydratase (3-hydroxyhexadecanoyl-CoA), EC 4.2.1.74
   (S)-3-Hydroxyhexadecanoyl-CoA <=> H2O + Trans-Hexadec-2-enoyl-CoA  (cytosol)
   Genes: WP_008695587.1 or WP_008696950.1 or WP_008700498.1

18. Acetyl-CoA C-acetyltransferase, EC 2.3.1.9
   2 Acetyl-CoA <=> Acetoacetyl-CoA + CoA  (cytosol)
   Genes: WP_008694212.1 or WP_008695589.1 or WP_008708794.1 or WP_008708803.1

19. 3-hydroxyacyl-CoA dehydrogenase (acetoacetyl-CoA), EC 1.1.1.35
   Acetoacetyl-CoA + H+ + NADH <=> (S)-3-Hydroxybutanoyl-CoA + NAD+  (cytosol)
   Genes: WP_008695587.1 or WP_008696950.1

20. 3-hydroxyacyl-CoA dehydrogenase (acetoacetyl-CoA), EC 1.1.1.35
   (S)-3-Hydroxybutanoyl-CoA + NAD+ => Acetoacetyl-CoA + H+ + NADH  (cytosol)
   Genes: WP_008692710.1 or WP_008695587.1 or WP_008696950.1 or WP_081614400.1

21. 3-ketoacyl-CoA thiolase, EC 2.3.1.9
   Acetoacetyl-CoA + CoA => 2 Acetyl-CoA  (cytosol)
   Genes: WP_008695589.1 or WP_008708794.1

22. Acetyl-CoA C-acyltransferase (butanoyl-CoA) (r), EC 2.3.1.9
   Acetyl-CoA + Butanoyl-CoA <=> 3-Oxohexanoyl-CoA + CoA  (cytosol)
   Genes: WP_008695589.1 or WP_008708794.1

23. 3-hydroxyacyl-CoA dehydrogenase (3-oxohexanoyl-CoA), EC 1.1.1.35
   3-Oxohexanoyl-CoA + H+ + NADH <=> (S)-3-Hydroxyhexanoyl-CoA + NAD+  (cytosol)
   Genes: WP_008695587.1 or WP_008696950.1

24. 3-hydroxyacyl-CoA dehydrogenase (3-oxohexanoyl-CoA), EC 1.1.1.35
   (S)-3-Hydroxyhexanoyl-CoA + NAD+ => 3-Oxohexanoyl-CoA + H+ + NADH  (cytosol)
   Genes: WP_008692710.1 or WP_008695587.1 or WP_008696950.1 or WP_081614400.1

25. Acetyl-CoA C-acyltransferase (hexanoyl-CoA) (r), EC 2.3.1.9
   Acetyl-CoA + Hexanoyl-CoA (n-C6:0CoA) <=> 3-Oxooctanoyl-CoA + CoA  (cytosol)
   Genes: WP_008695589.1 or WP_008708794.1

26. 3-hydroxyacyl-CoA dehydrogenase (3-oxooctanoyl-CoA), EC 1.1.1.35
   3-Oxooctanoyl-CoA + H+ + NADH <=> (S)-3-Hydroxyoctanoyl-CoA + NAD+  (cytosol)
   Genes: WP_008695587.1 or WP_008696950.1

27. 3-hydroxyacyl-CoA dehydrogenase (3-oxooctanoyl-CoA), EC 1.1.1.35
   (S)-3-Hydroxyoctanoyl-CoA + NAD+ => 3-Oxooctanoyl-CoA + H+ + NADH  (cytosol)
   Genes: WP_008692710.1 or WP_008695587.1 or WP_008696950.1 or WP_081614400.1

28. Acetyl-CoA C-acyltransferase (octanoyl-CoA) (r), EC 2.3.1.9
   Acetyl-CoA + Octanoyl-CoA (n-C8:0CoA) <=> 3-Oxodecanoyl-CoA + CoA  (cytosol)
   Genes: WP_008695589.1 or WP_008708794.1

29. 3-hydroxyacyl-CoA dehydrogenase (3-oxodecanoyl-CoA), EC 1.1.1.35
   3-Oxodecanoyl-CoA + H+ + NADH <=> (S)-3-Hydroxydecanoyl-CoA + NAD+  (cytosol)
   Genes: WP_008695587.1 or WP_008696950.1

30. 3-hydroxyacyl-CoA dehydratase (3-hydroxydecanoyl-CoA), EC 4.2.1.74
   (S)-3-Hydroxydecanoyl-CoA <=> Trans-Dec-2-enoyl-CoA + H2O  (cytosol)
   Genes: WP_008695587.1 or WP_008696950.1 or WP_008700498.1

31. Acyl-CoA dehydrogenase (decanoyl-CoA), EC 1.3.99.3
   Decanoyl-CoA (n-C10:0CoA) + FAD <=> Trans-Dec-2-enoyl-CoA + FADH2  (cytosol)
   Genes: WP_008692709.1

32. 3-hydroxyacyl-CoA dehydrogenase (3-oxodecanoyl-CoA), EC 1.1.1.35
   (S)-3-Hydroxydecanoyl-CoA + NAD+ => 3-Oxodecanoyl-CoA + H+ + NADH  (cytosol)
   Genes: WP_008692710.1 or WP_008695587.1 or WP_008696950.1 or WP_081614400.1

33. Acetyl-CoA C-acyltransferase (dodecanoyl-CoA) (r), EC 2.3.1.9
   Acetyl-CoA + Dodecanoyl-CoA (n-C12:0CoA) <=> 3-Oxotetradecanoyl-CoA + CoA  (cytosol)
   Genes: WP_008695589.1 or WP_008708794.1

34. 3-hydroxyacyl-CoA dehydrogenase (3-oxotetradecanoyl-CoA), EC 1.1.1.35
   3-Oxotetradecanoyl-CoA + H+ + NADH <=> (S)-3-Hydroxytetradecanoyl-CoA + NAD+  (cytosol)
   Genes: WP_008695587.1 or WP_008696950.1

35. 3-hydroxyacyl-CoA dehydrogenase (3-oxotetradecanoyl-CoA), EC 1.1.1.35
   (S)-3-Hydroxytetradecanoyl-CoA + NAD+ => 3-Oxotetradecanoyl-CoA + H+ + NADH  (cytosol)
   Genes: WP_008692710.1 or WP_008695587.1 or WP_008696950.1 or WP_081614400.1

36. Acetyl-CoA C-acyltransferase (tetradecanoyl-CoA) (r), EC 2.3.1.9
   Acetyl-CoA + Tetradecanoyl-CoA (n-C14:0CoA) <=> 3-Oxohexadecanoyl-CoA + CoA  (cytosol)
   Genes: WP_008695589.1 or WP_008708794.1

37. 3-hydroxyacyl-CoA dehydrogenase (3-oxohexadecanoyl-CoA), EC 1.1.1.35
   3-Oxohexadecanoyl-CoA + H+ + NADH <=> (S)-3-Hydroxyhexadecanoyl-CoA + NAD+  (cytosol)
   Genes: WP_008695587.1 or WP_008696950.1

38. 3-hydroxyacyl-CoA dehydrogenase (3-oxohexadecanoyl-CoA), EC 1.1.1.35
   (S)-3-Hydroxyhexadecanoyl-CoA + NAD+ => 3-Oxohexadecanoyl-CoA + H+ + NADH  (cytosol)
   Genes: WP_008692710.1 or WP_008695587.1 or WP_008696950.1 or WP_081614400.1

39. Acetyl-CoA acyltransferase (hexadecanoyl-CoA), (r)
   3-Oxooctadecanoyl-CoA + CoA <=> Acetyl-CoA + Palmitoyl-CoA (n-C16:0CoA)  (cytosol)
   Genes: WP_008695589.1 or WP_008708794.1

40. Acetyl-CoA carboxylase, EC 6.4.1.2
   Acetyl-CoA + ATP + Bicarbonate => ADP + H+ + Malonyl-CoA + Phosphate  (cytosol)

41. Malonyl-CoA-ACP transacylase, EC 2.3.1.86
   Acyl carrier protein + Malonyl-CoA <=> CoA + Malonyl-[acyl-carrier protein]  (cytosol)
   Genes: WP_040770866.1 or (WP_008708273.1 and WP_040770866.1)

42. Beta-ketoacyl-ACP synthase, EC 2.3.1.86
   Acetyl-ACP + H+ + Malonyl-[acyl-carrier protein] => Acyl carrier protein + Acetoacetyl-ACP + CO2  (cytosol)
   Genes: WP_008693549.1 or WP_008694931.1 or WP_008695478.1 or WP_008708271.1 or (WP_008699735.1 and WP_008708271.1)

43. Acetyl-CoA ACP transacylase, EC 2.3.1.86
   Acyl carrier protein + Acetyl-CoA <=> Acetyl-ACP + CoA  (cytosol)
   Genes: WP_008693549.1 or WP_008694931.1 or WP_008699735.1 or (WP_008693549.1 and WP_008708273.1)

44. Beta-ketoacyl-ACP synthase (2), EC 2.3.1.180
   Acetyl-CoA + H+ + Malonyl-[acyl-carrier protein] => Acetoacetyl-ACP + CO2 + CoA  (cytosol)
   Genes: WP_008691083.1 or WP_008693549.1 or WP_008694931.1 or (WP_008699735.1 and WP_008708271.1)

45. 3-hydroxy-myristoyl-ACP synthesis
   Dodecanoyl-ACP (n-C12:0ACP) + 2 H+ + Malonyl-[acyl-carrier protein] + NADPH => (R)-3-Hydroxytetradecanoyl-[acyl-carrier protein] + Acyl carrier protein + CO2 + NADP+  (cytosol)
   Genes: (WP_008708271.1 and WP_008708790.1) or (WP_008692713.1 and WP_008699735.1 and WP_008708271.1) or (WP_008699735.1 and WP_008701278.1 and WP_008708271.1) or (WP_008699735.1 and WP_008708271.1 and WP_008708790.1)

46. Malonyl-ACP decarboxylase, EC 4.1.1.87
   H+ + Malonyl-[acyl-carrier protein] => Acetyl-ACP + CO2  (cytosol)
   Genes: WP_008693549.1 or WP_008694931.1 or WP_008708271.1

47. Acetyl-CoA C-acyltransferase (decanoyl-CoA) (r), EC 2.3.1.9
   3-Oxododecanoyl-CoA + CoA => Acetyl-CoA + Decanoyl-CoA (n-C10:0CoA)  (cytosol)
   Genes: WP_008695589.1 or WP_008708794.1

48. CDP-Diacylglycerol pyrophostatase (Ecoli)
   H2O + 0.02 CDPdiacylglycerol (E coli) => CMP + 2 H+ + 0.02 Phosphatidate (E.coli)  (cytosol)

49. CDP-Diacylglycerol synthetase (Ecoli)
   CTP + H+ + 0.02 Phosphatidate (E.coli) <=> Diphosphate + 0.02 CDPdiacylglycerol (E coli)  (cytosol)
   Genes: WP_008708281.1

50. 3-hydroxyacyl-CoA dehydrogenase (3-oxododecanoyl-CoA), EC 1.1.1.35
   3-Oxododecanoyl-CoA + H+ + NADH <=> (S)-3-Hydroxydodecanoyl-CoA + NAD+  (cytosol)
   Genes: WP_008695587.1 or WP_008696950.1

51. 3-hydroxyacyl-CoA dehydrogenase (3-oxododecanoyl-CoA), EC 1.1.1.35
   (S)-3-Hydroxydodecanoyl-CoA + NAD+ => 3-Oxododecanoyl-CoA + H+ + NADH  (cytosol)
   Genes: WP_008692710.1 or WP_008695587.1 or WP_008696950.1 or WP_081614400.1

52. 3-hydroxyacyl-CoA dehydrogenase (3-oxooctadecanoyl-CoA), peroxisomal, EC 1.1.1.35
   3-Oxooctadecanoyl-CoA + H+ + NADH <=> (S)-3-Hydroxyoctadecanoyl-CoA + NAD+  (cytosol)
   Genes: WP_008695587.1 or WP_008696950.1

53. 3-hydroxyacyl-CoA dehydrogenase (3-oxooctadecanoyl-CoA), EC 1.1.1.35
   (S)-3-Hydroxyoctadecanoyl-CoA + NAD+ => 3-Oxooctadecanoyl-CoA + H+ + NADH  (cytosol)
   Genes: WP_008695587.1 or WP_008696950.1 or WP_081614400.1